LPS lipid A biosynthesis in Sphingobacterium alimentarium

Class: Bacterial outer membrane biogenesis. Proteins placed by automatic annotation (unreviewed entries).

Member: UDP-3-O-(3-hydroxymyristoyl)glucosamine N-acyltransferase (EC 2.3.1.191). Genes: lpxD (EDC17_102052, A0A4R3VVY7)
  a UDP-3-O-[(3R)-3-hydroxyacyl]-alpha-D-glucosamine + a (3R)-hydroxyacyl-[ACP] = a UDP-2-N,3-O-bis[(3R)-3-hydroxyacyl]-alpha-D-glucosamine + holo-[ACP] + H(+) [RHEA:53836]
